MapMan bin: Protein homeostasis > ubiquitin-proteasome system > N-degron pathways > Pro/N-degron pathway > GID ubiquitination complex > N-recognin component GID4/GID10
Species: Oropetium thomaeum
Database: MapMan bin assignment (PLAZA 5.0)
Identifier: 19.2.1.3.1.4
Parent bin: Protein homeostasis > ubiquitin-proteasome system > N-degron pathways > Pro/N-degron pathway > GID ubiquitination complex

Genes assigned to this bin (1):
- Ot_Chr3_g07106
